MapMan bin: Cell cycle organisation > mitosis and meiosis > sister chromatid separation > cohesin regulator complex > component SMC1/TTN8
Species: Aquilegia oxysepala
Database: MapMan bin assignment (PLAZA 5.0)
Identifier: 13.3.4.1.1
Parent bin: Cell cycle organisation > mitosis and meiosis > sister chromatid separation > cohesin regulator complex

Genes assigned to this bin (2):
- Aqoxy5G00226
- Aqoxy5G00225
